Purine nucleoside salvage in Facklamia hominis CCUG 36813

Class: Purine metabolism. Proteins placed by automatic annotation (unreviewed entries).

Member: purine-nucleoside phosphorylase (EC 2.4.2.1). Genes: HMPREF9706_00203 (K1LHS3)
  a purine 2'-deoxy-D-ribonucleoside + phosphate = a purine nucleobase + 2-deoxy-alpha-D-ribose 1-phosphate [RHEA:36431]
